Protein ubiquitination in Colletotrichum salicis

Class: Protein modification. Proteins placed by automatic annotation (unreviewed entries).

Member: glutathione transferase (EC 2.5.1.18); glutathione dehydrogenase (ascorbate) (EC 1.8.5.1). Genes: CSAL01_02149 (A0A135UU94)
  RX + glutathione = an S-substituted glutathione + a halide anion + H(+) [RHEA:16437]
  L-dehydroascorbate + 2 glutathione = glutathione disulfide + L-ascorbate [RHEA:24424]
Other members. Genes: CSAL01_00502 (A0A135S2Z3), CSAL01_05593 (A0A135SHN6), CSAL01_06071 (A0A135SLZ3), CSAL01_07754 (A0A135TID7), CSAL01_03404 (A0A135TTT8), CSAL01_04732 (A0A135U1W6), CSAL01_04531 (A0A135UEY5), CSAL01_05486 (A0A135UFD7), CSAL01_01603 (A0A135UIC0), CSAL01_03457 (A0A135UL19), CSAL01_07783 (A0A135URN5), CSAL01_05884 (A0A135UTH3), CSAL01_01273 (A0A135UVQ5), CSAL01_01869 (A0A135V2H3), CSAL01_04308 (A0A135V4J6), CSAL01_05579 (A0A135V666), CSAL01_12706 (A0A135V7S1)
